# Two-component system - Streptococcus lingualis
KEGG pathway slin02020
Organism: Streptococcus lingualis (Prokaryotes > Bacteria > Bacilli > Streptococcus)
The steps and any description are KEGG's general ones. This genome's genes are matched to them by orthology.
Only part of this genome's gene assignments is listed here.
Class: Environmental Information Processing > Signal transduction

Interactions and regulation (reference wiring, genes placed by orthology):
- Key: -> activation, -| inhibition, => induced expression, =| repressed expression, --- binding, -+- dissociation, ..> indirect effect, -/- lost interaction, ... state change.
- vicK -> yycF (phosphorylation)
- Bacitracin is linked to SM123_07635 [braE] (relation type not given)
- SM123_06775 [ciaH] -| SM123_06780 [ciaR]
- SM123_06780 [ciaR] => SM123_06780 [ciaR]; SM123_06775 [ciaH]
- SM123_07940 [yesM] -> SM123_10080 [yesN] (phosphorylation)

Genes:
- wecB (SM123_10010): UDP-N-acetylglucosamine 2-epimerase (non-hydrolysing) [K01791; EC 5.1.3.14]
- glnA (SM123_01870): glutamine synthetase [K01915; EC 6.3.1.2]
- dnaA (SM123_00845): chromosomal replication initiator protein [K02313]
- dltA (SM123_01080): D-alanine--poly(phosphoribitol) ligase subunit 1 [K03367; EC 6.1.1.13]
- dltB (SM123_01085): D-alanyl-lipoteichoic acid biosynthesis protein DltB [K03739]
- dltD (SM123_01095): D-alanine transfer protein [K03740]
- ldcB (SM123_05020): LD-carboxypeptidase LdcB/DacB [K07260; EC 3.4.17.14]
- SM123_08990: M15 family metallopeptidase [K07260; EC 3.4.17.14]
- vicK (SM123_03525): two-component system, OmpR family, sensor histidine kinase VicK [K07652; EC 2.7.13.3]
- yycF (SM123_03520): two-component system, OmpR family, response regulator VicR [K07668]
- SM123_07940: sensor histidine kinase [K07718; EC 2.7.13.3]
- SM123_10080: response regulator transcription factor [K07720]
- dltC (SM123_01090): D-alanine--poly(phosphoribitol) ligase subunit 2 [K14188; EC 6.1.1.13]
- SM123_06775: HAMP domain-containing sensor histidine kinase [K14982; EC 2.7.13.3]
- SM123_06780: response regulator transcription factor [K14983]
- SM123_07635: ABC transporter permease [K19084]
